Aurka
Organism: Rattus norvegicus (translated from human by orthology)
Evidence: text mining, prediction, high-throughput screens or automatic expansion of pathway diagrams; not curated as such by hand
Identifier: P59241
Protein name: Aurora kinase A

Text-mined or predicted regulation:
1. Phosphorylation at Thr281 by Chuk [REACH, Sparser; PMID 19891769]; Plk4 [Sparser; PMID 28972102]; Golga2 [Sparser; PMID 26165940]; Ppp6r2 [Sparser; PMID 29764989]